MapMan bin: RNA processing > organelle machinery > ribonuclease activities > exoribonuclease (RNase R)
Species: Zoysia japonica ssp. nagirizaki
Database: MapMan bin assignment (PLAZA 5.0)
Identifier: 16.11.1.2
Parent bin: RNA processing > organelle machinery > ribonuclease activities

Genes assigned to this bin (1):
- Zjn_sc00009.1.g07050.1.am.mkhc
